One subsystem of Path2Models BMID000000142631, a genome-scale metabolic model of Candidatus Kinetoplastibacterium blastocrithidii (ex Strigomonas culicis): 14 reactions and 10 genes.
The model assigns no subsystems; reactions are grouped by the KEGG pathway of their KEGG reaction, so a group may be only a fragment of its pathway. Arrows are two-way because the pipeline did not curate directions.

reaction | equation | compartment | EC | gene rule | PMID
1-Deoxy-D-xylulose-5-phosphate pyruvate-lyase (carboxylating) | H(+) + pyruvate + D-glyceraldehyde 3-phosphate <=> CO(2) + 1-deoxy-D-xylulose 5-phosphate(2-) | intracellular | 2.2.1.7 | CKBE_00494 | -
1-Deoxy-D-xylulose-5-phosphate isomeroreductase | H(+) + NADPH + 1-deoxy-D-xylulose 5-phosphate(2-) <=> 2-C-methyl-D-erythritol 4-phosphate(2-) + NADP(+) | intracellular | 1.1.1.267 | CKBE_00446 | -
CTP: 2-C-Methyl-D-erythritol 4-phosphate cytidylyltransferase | H(+) + diphosphate(3-) + 4-CDP-2-C-methyl-D-erythritol(2-) <=> H(+) + 2-C-methyl-D-erythritol 4-phosphate(2-) + CTP(3-) | intracellular | 2.7.7.60 | CKBE_00603 | -
dimethyallyl diphosphate:NADP+ oxidoreductase | Dimethylallyl diphosphate + H2O + NADP(+) <=> H(+) + NADPH + 1-hydroxy-2-methyl-2-(E)-butenyl 4-diphosphate | intracellular | 1.17.1.2 | CKBE_00530 | -
(E)-4-hydroxy-3-methylbut-2-en-1-yl-diphosphate:oxidized ferredoxin oxidoreductase (hydrating) | H(+) + 2-C-methyl-D-erythritol 2,4-cyclic diphosphate(2-) + 2 reduced ferredoxin <=> 2 oxidized ferredoxin + H2O + 1-hydroxy-2-methyl-2-(E)-butenyl 4-diphosphate | intracellular | 1.17.7.1 | CKBE_00510 | -
R08210 | Dimethylallyl diphosphate + H2O + NAD(+) <=> H(+) + NADH(2-) + 1-hydroxy-2-methyl-2-(E)-butenyl 4-diphosphate | intracellular | 1.17.1.2 | CKBE_00530 | -
isopentenyl-diphosphate:NAD(P)+ oxidoreductase | H2O + NADP(+) + Isopentenyl diphosphate <=> H(+) + NADPH + 1-hydroxy-2-methyl-2-(E)-butenyl 4-diphosphate | intracellular | 1.17.1.2 | CKBE_00530 | -
isopentenyl-diphosphate:NAD+ oxidoreductase | H2O + NAD(+) + Isopentenyl diphosphate <=> H(+) + NADH(2-) + 1-hydroxy-2-methyl-2-(E)-butenyl 4-diphosphate | intracellular | 1.17.1.2 | CKBE_00530 | -
ATP:4-(Cytidine 5'-diphospho)-2-C-methyl-D-erythritol 2-phosphotransferase | H(+) + 4-CDP-2-C-methyl-D-erythritol 2-phosphate + ADP <=> 4-CDP-2-C-methyl-D-erythritol(2-) + ATP | intracellular | 2.7.1.148 | CKBE_00260 | -
2-Phospho-4-(cytidine 5'-diphospho)-2-C-methyl-D-erythritol CMP-lyase (cyclizing) | 4-CDP-2-C-methyl-D-erythritol 2-phosphate <=> 2-C-methyl-D-erythritol 2,4-cyclic diphosphate(2-) + CMP | intracellular | 4.6.1.12 | CKBE_00602 | -
GPPSYN-RXN | Dimethylallyl diphosphate + Isopentenyl diphosphate <=> Geranyl diphosphate + diphosphate(3-) | intracellular | 2.5.1.1, 2.5.1.10, 2.5.1.29 | CKBE_00495 | -
Geranyl-diphosphate:isopentenyl-diphosphate geranyltrans-transferase | Geranyl diphosphate + Isopentenyl diphosphate <=> diphosphate(3-) + Farnesyl diphosphate | intracellular | 2.5.1.1, 2.5.1.10, 2.5.1.29 | CKBE_00495 | -
(2E,6E)-farnesyl-diphosphate:isopentenyl-diphosphate cistransferase (adding 8 isopentenyl units) | Farnesyl diphosphate + 8 Isopentenyl diphosphate <=> 8 diphosphate(3-) + Undecaprenyl diphosphate | intracellular | 2.5.1.31 | CKBE_00444 | -
(2E,6E)-farnesyl-diphosphate:isopentenyl-diphosphate farnesyltranstransferase (adding 5 isopentenyl units) | Farnesyl diphosphate + 5 Isopentenyl diphosphate <=> 5 diphosphate(3-) + all-trans-Octaprenyl diphosphate | intracellular | 2.5.1.90 | CKBE_00045 | -

Genes: CKBE_00494, CKBE_00446, CKBE_00603, CKBE_00260, CKBE_00602, CKBE_00510, CKBE_00530, CKBE_00495, CKBE_00444, CKBE_00045

Subsystem: Terpenoid backbone biosynthesis